L-leucine biosynthesis in Streptomyces swartbergensis

Class: Amino-acid biosynthesis. Proteins placed by automatic annotation (unreviewed entries).

Sub-pathway: L-leucine from 3-methyl-2-oxobutanoate
Step 1 of 4: 2-isopropylmalate synthase (EC 2.3.3.13). Genes: leuA (CA983_26515, A0A243S0B1)
  3-methyl-2-oxobutanoate + acetyl-CoA + H2O = (2S)-2-isopropylmalate + CoA + H(+) [RHEA:21524]
Step 2 of 4: 3-isopropylmalate dehydratase (EC 4.2.1.33). Genes: leuC (CA983_22800, A0A243S0F4), leuD (CA983_22795, A0A243S0I4)
  (2R,3S)-3-isopropylmalate = (2S)-2-isopropylmalate [RHEA:32287]
Step 3 of 4: 3-isopropylmalate dehydrogenase (EC 1.1.1.85). Genes: leuB (CA983_26020, A0A243RYV7)
  (2R,3S)-3-isopropylmalate + NAD(+) = 4-methyl-2-oxopentanoate + CO2 + NADH [RHEA:32271]
Step 4 of 4: branched-chain-amino-acid transaminase (EC 2.6.1.42). Genes: CA983_26015 (A0A243RYR3)
  L-isoleucine + 2-oxoglutarate = (S)-3-methyl-2-oxopentanoate + L-glutamate [RHEA:24801]
  L-leucine + 2-oxoglutarate = 4-methyl-2-oxopentanoate + L-glutamate [RHEA:18321]
  L-valine + 2-oxoglutarate = 3-methyl-2-oxobutanoate + L-glutamate [RHEA:24813]
